Organism: Eragrostis curvula
Source: MapMan bin assignment (PLAZA 5.0)

Genes assigned to this bin (2):
- EJB05_40259
- EJB05_48868

MapMan bin: Protein biosynthesis > organelle machinery > mitochondrial ribosome > small ribosomal subunit proteome > component mtRPS17
Identifier: 17.7.1.2.15
Parent bin: Protein biosynthesis > organelle machinery > mitochondrial ribosome > small ribosomal subunit proteome
